Mureine biosynthesis in Vulgatibacter incomptus DSM 27710

Genome GCF_001263175.1 (Myxococcota); 10 of 11 orthologous groups present.

- MurA, UDP-N-acetylglucosamine enolpyruvyl transferase (COG0766; EC 2.5.1.7): AKJ08_RS11450 (WP_050726186.1, 425 aa)
  phosphoenolpyruvate + UDP-N-acetyl-alpha-D-glucosamine = UDP-N-acetyl-3-O-(1-carboxyvinyl)-alpha-D-glucosamine + phosphate
- MurB, UDP-N-acetylmuramate dehydrogenase (COG0812; 1.3.1.98): AKJ08_RS11005 (WP_050726112.1, 305 aa)
  UDP-N-acetyl-alpha-D-muramate + NADP(+) = UDP-N-acetyl-3-O-(1-carboxyvinyl)-alpha-D-glucosamine + NADPH + H(+)
- MurC, UDP-N-acetylmuramate-alanine ligase (COG0773; EC 6.3.2.8): AKJ08_RS11010 (WP_276202165.1, 457 aa), AKJ08_RS14125 (WP_082343189.1, 493 aa)
  UDP-N-acetyl-alpha-D-muramate + L-alanine + ATP = UDP-N-acetyl-alpha-D-muramoyl-L-alanine + ADP + phosphate + H(+)
- MurD, UDP-N-acetylmuramoylalanine-D-glutamate ligase (COG0771; EC 6.3.2.9): AKJ08_RS11025 (WP_205624801.1, 456 aa)
  UDP-N-acetyl-alpha-D-muramoyl-L-alanine + D-glutamate + ATP = UDP-N-acetyl-alpha-D-muramoyl-L-alanyl-D-glutamate + ADP + phosphate + H(+)
- MurE, UDP-N-acetylmuramyl tripeptide synthase (COG0769; EC 6.3.2.13): AKJ08_RS11040 (WP_050726117.1, 501 aa)
  UDP-N-acetyl-alpha-D-muramoyl-L-alanyl-D-glutamate + meso-2,6-diaminopimelate + ATP = UDP-N-acetyl-alpha-D-muramoyl-L-alanyl-gamma-D-glutamyl-meso-2,6-diaminopimelate + ADP + phosphate + H(+)
- MurF, UDP-N-acetylmuramyl pentapeptide synthase (COG0770; EC 6.3.2.10): AKJ08_RS11035 (WP_082343067.1, 472 aa)
  UDP-N-acetyl-alpha-D-muramoyl-L-alanyl-gamma-D-glutamyl-L-lysine + D-alanyl-D-alanine + ATP = UDP-N-acetyl-alpha-D-muramoyl-L-alanyl-gamma-D-glutamyl-L-lysyl-D-alanyl-D-alanine + ADP + phosphate + H(+)
- Rfe, UDP-N-acetylmuramyl pentapeptide phosphotransferase/UDP-N-acetylglucosamine-1-phosphate transferase (COG0472; EC 2.7.8.13): AKJ08_RS11030 (WP_050726116.1, 370 aa), AKJ08_RS17035 (WP_050727169.1, 380 aa)
  UDP-N-acetyl-alpha-D-muramoyl-L-alanyl-gamma-D-glutamyl-L-lysyl-D-alanyl-D-alanine + di-trans,octa-cis-undecaprenyl phosphate = Mur2Ac(oyl-L-Ala-gamma-D-Glu-L-Lys-D-Ala-D-Ala)-di-trans,octa-cis-undecaprenyl diphosphate + UMP
- MurI, Glutamate racemase (COG0796; EC 5.1.1.3): AKJ08_RS03575 (WP_050724803.1, 262 aa)
  L-glutamate = D-glutamate
- DdlA, D-alanine-D-alanine ligase (COG1181; EC 6.3.2.4): AKJ08_RS02475 (WP_050724613.1, 378 aa), AKJ08_RS07290 (WP_050725460.1, 762 aa), AKJ08_RS11000 (WP_050727536.1, 306 aa)
  2 D-alanine + ATP = D-alanyl-D-alanine + ADP + phosphate + H(+)
- Alr, Alanine racemase (COG0787; EC 5.1.1.1): AKJ08_RS08215 (WP_082342924.1, 390 aa)
  L-alanine = D-alanine
Not found in this genome: MurG (COG0707)
